A KEGG organism pathway
Organism: Montipora foliosa (Eukaryotes > Animals > other Eumetazoa > Cnidarians)
Projected from a reference pathway through KEGG orthologs, so not all of it need apply to this organism.
Only part of this genome's gene assignments is listed here.

[Reaction sequence 1]
(1) Acetyl-CoA + Oxaloacetate <=> Citrate. Citrate + CoA <=> Acetyl-CoA + H2O + Oxaloacetate (R00351, EC 2.3.3.1). Catalysed by citrate synthase: 137967591.
(2) Citrate <=> Isocitrate. Citrate <=> cis-Aconitate + H2O (R01325, EC 4.2.1.3). Catalysed by aconitate hydratase: 138007941. Then: Isocitrate <=> cis-Aconitate + H2O (R01900, EC 4.2.1.3). Catalysed by aconitate hydratase: 138007941. Alternatively: Citrate <=> Isocitrate (R01324, EC 4.2.1.3). Catalysed by aconitate hydratase: 138007941.
(3) Isocitrate => 2-Oxoglutarate. Isocitrate + NADP+ <=> Oxalosuccinate + NADPH + H+ (R01899, EC 1.1.1.42). Catalysed by isocitrate dehydrogenase: 137992691, 138007165. Then: Oxalosuccinate <=> 2-Oxoglutarate + CO2 (R00268, EC 1.1.1.42). Catalysed by isocitrate dehydrogenase: 137992691, 138007165. Alternatively: Isocitrate + NADP+ <=> 2-Oxoglutarate + CO2 + NADPH + H+ (R00267, EC 1.1.1.42). Catalysed by isocitrate dehydrogenase: 137992691, 138007165.
(4) 2-Oxoglutarate + Enzyme N6-(lipoyl)lysine => [Dihydrolipoyllysine-residue succinyltransferase] S-succinyldihydrolipoyllysine. 2-Oxoglutarate + Thiamin diphosphate <=> 3-Carboxy-1-hydroxypropyl-ThPP + CO2 (R00621, EC 1.2.4.2). Catalysed by 2-oxoglutarate dehydrogenase E1 component: 138004003. Then: 3-Carboxy-1-hydroxypropyl-ThPP + Enzyme N6-(lipoyl)lysine <=> [Dihydrolipoyllysine-residue succinyltransferase] S-succinyldihydrolipoyllysine + Thiamin diphosphate (R03316, EC 1.2.4.2). Catalysed by 2-oxoglutarate dehydrogenase E1 component: 138004003. Alternatively: 2-Oxoglutarate + Enzyme N6-(lipoyl)lysine <=> [Dihydrolipoyllysine-residue succinyltransferase] S-succinyldihydrolipoyllysine + CO2 (R01700, EC 1.2.4.2). Catalysed by 2-oxoglutarate dehydrogenase E1 component: 138004003.
(5) [Dihydrolipoyllysine-residue succinyltransferase] S-succinyldihydrolipoyllysine <=> Succinyl-CoA + Enzyme N6-(dihydrolipoyl)lysine. Succinyl-CoA + Enzyme N6-(dihydrolipoyl)lysine <=> CoA + [Dihydrolipoyllysine-residue succinyltransferase] S-succinyldihydrolipoyllysine (R02570, EC 2.3.1.61). Catalysed by 2-oxoglutarate dehydrogenase E2 component (dihydrolipoamide succinyltransferase): 137979945.
(6) Enzyme N6-(dihydrolipoyl)lysine <=> Enzyme N6-(lipoyl)lysine. Enzyme N6-(dihydrolipoyl)lysine + NAD+ <=> Enzyme N6-(lipoyl)lysine + NADH + H+ (R07618, EC 1.8.1.4). Catalysed by dihydrolipoyl dehydrogenase: 138000163.
(7) Succinyl-CoA <=> Succinate. GTP + Succinate + CoA <=> GDP + Orthophosphate + Succinyl-CoA (R00432, EC 6.2.1.4). Catalysed by succinyl-CoA synthetase alpha subunit: 138006630; succinyl-CoA synthetase beta subunit: 138011757. Alternatively: ITP + Succinate + CoA <=> IDP + Orthophosphate + Succinyl-CoA (R00727, EC 6.2.1.4). Catalysed by succinyl-CoA synthetase alpha subunit: 138006630; succinyl-CoA synthetase beta subunit: 138011757.
(8) Succinate <=> Fumarate. Quinone + Succinate <=> Hydroquinone + Fumarate (R02164, EC 1.3.5.1). Catalysed by succinate dehydrogenase (ubiquinone) flavoprotein subunit: 138003417; succinate dehydrogenase (ubiquinone) iron-sulfur subunit: 137998054; succinate dehydrogenase (ubiquinone) cytochrome b560 subunit: 137982089; succinate dehydrogenase (ubiquinone) membrane anchor subunit: 137982090.
(9) Fumarate <=> (S)-Malate. (S)-Malate <=> Fumarate + H2O (R01082, EC 4.2.1.2). Catalysed by fumarate hydratase, class II: 137978916.
(10) (S)-Malate <=> Oxaloacetate. (S)-Malate + NAD+ <=> Oxaloacetate + NADH + H+ (R00342, EC 1.1.1.37). Catalysed by malate dehydrogenase: 137978396; malate dehydrogenase: 137976219.

[Reaction sequence 2]
(1) Pyruvate + Thiamin diphosphate => 2-(alpha-Hydroxyethyl)thiamine diphosphate. Pyruvate + Thiamin diphosphate <=> 2-(alpha-Hydroxyethyl)thiamine diphosphate + CO2 (R00014, EC 1.2.4.1). Catalysed by pyruvate dehydrogenase E1 component subunit alpha: 137996682; pyruvate dehydrogenase E1 component subunit beta: 138006614.
(2) 2-(alpha-Hydroxyethyl)thiamine diphosphate + Enzyme N6-(lipoyl)lysine <=> [Dihydrolipoyllysine-residue acetyltransferase] S-acetyldihydrolipoyllysine + Thiamin diphosphate (R03270, EC 1.2.4.1). Catalysed by pyruvate dehydrogenase E1 component subunit alpha: 137996682; pyruvate dehydrogenase E1 component subunit beta: 138006614.
(3) [Dihydrolipoyllysine-residue acetyltransferase] S-acetyldihydrolipoyllysine <=> Acetyl-CoA + Enzyme N6-(dihydrolipoyl)lysine. Acetyl-CoA + Enzyme N6-(dihydrolipoyl)lysine <=> CoA + [Dihydrolipoyllysine-residue acetyltransferase] S-acetyldihydrolipoyllysine (R02569, EC 2.3.1.12). Catalysed by pyruvate dehydrogenase E2 component (dihydrolipoyllysine-residue acetyltransferase): 138003758.
- Alternative to steps 1-3: Pyruvate => Acetyl-CoA. Pyruvate + CoA + NAD+ <=> Acetyl-CoA + CO2 + NADH + H+ (R00209, EC 1.2.1.104). Catalysed by pyruvate dehydrogenase E1 component subunit alpha: 137996682; pyruvate dehydrogenase E1 component subunit beta: 138006614; dihydrolipoyl dehydrogenase: 138000163; pyruvate dehydrogenase E2 component (dihydrolipoyllysine-residue acetyltransferase): 138003758.
(4) Enzyme N6-(dihydrolipoyl)lysine <=> Enzyme N6-(lipoyl)lysine. Reaction R07618 (138000163), as in step 6 of reaction sequence 1.

[Further reactions]
- Acetyl-CoA + Oxaloacetate <=> Citrate. ATP + Citrate + CoA <=> ADP + Orthophosphate + Acetyl-CoA + Oxaloacetate (R00352, EC 2.3.3.8). Catalysed by ATP citrate (pro-S)-lyase: 138012631.
- Pyruvate => Oxaloacetate. ATP + Pyruvate + HCO3- <=> ADP + Orthophosphate + Oxaloacetate (R00344, EC 6.4.1.1). Catalysed by pyruvate carboxylase: 137978856.

This pathway is Citrate cycle (TCA cycle) - Montipora foliosa.
KEGG pathway mfoo00020
Class: Metabolism > Carbohydrate metabolism

[Modules complete in this genome]
- Citrate cycle, first carbon oxidation, oxaloacetate => 2-oxoglutarate (M00010)
- Citrate cycle, second carbon oxidation, 2-oxoglutarate => oxaloacetate (M00011)
- Gluconeogenesis, oxaloacetate => fructose-6P (M00003)
- Citrate cycle (TCA cycle, Krebs cycle) (M00009)
- Pyruvate oxidation, pyruvate => acetyl-CoA (M00307)
